Organism: Tricholaema leucomelas. Proteins placed by automatic annotation (unreviewed entries).

Member: palmitoyl-CoA hydrolase (EC 3.1.2.2). Genes: Acot11 (TRILEU_R09668, A0A852JA76)
  hexadecanoyl-CoA + H2O = hexadecanoate + CoA + H(+) [RHEA:16645]
  tetradecanoyl-CoA + H2O = tetradecanoate + CoA + H(+) [RHEA:40119]
  dodecanoyl-CoA + H2O = dodecanoate + CoA + H(+) [RHEA:30135]
  butanoyl-CoA + H2O = butanoate + CoA + H(+) [RHEA:40111]
Member. Genes: Acot12 (TRILEU_R08488, A0A852JCZ6)
  butanoyl-CoA + H2O = butanoate + CoA + H(+) [RHEA:40111]
Other members. Genes: Tmem189 (TRILEU_R06088, A0A852IDL4)

Pathway: fatty acid metabolism (lipid metabolism) in Tricholaema leucomelas.
